Clusters of the STRING functional association network
Organism: Nematostella vectensis

U2AF complex, and RNA Polymerase II Transcription Termination: v1g228171, v1g199162, v1g162319, v1g241400, v1g209221, v1g243947, v1g113937, v1g114224, v1g230980, v1g136956, v1g248044, v1g222211
U2AF complex, and RNA Polymerase II Transcription Termination: v1g228171, v1g199162, v1g162319, v1g241400, v1g113937, v1g114224, v1g230980
Mixed, incl. XK-related protein, and Nkap domain containing 1: v1g159148, v1g83237, v1g159633, v1g234224, v1g87483, v1g241216, v1g203370, v1g236715, v1g98457, v1g110646, v1g115603, v1g117899, v1g119019, v1g246058, v1g215197, v1g215456, v1g246862, v1g194606, v1g222848, v1g8221, v1g5716, v1g155271, v1g225034, v1g225890
Mixed, incl. XK-related protein, and Nucleoside phosphatase GDA1/CD39: v1g159148, v1g83237, v1g159633, v1g203370, v1g236715, v1g98457, v1g110646, v1g115603, v1g246058, v1g215197, v1g215456, v1g194606, v1g222848, v1g8221, v1g5716, v1g225034, v1g225890
XK-related protein, and Radial spoke: v1g159148, v1g83237, v1g159633, v1g203370, v1g98457, v1g222848, v1g5716, v1g225890
Nucleoside phosphatase GDA1/CD39, and Scramblase: v1g236715, v1g246058, v1g215197, v1g194606, v1g225034
Nkap domain containing 1, and Zinc finger CCHC domain-containing protein 14: v1g234224, v1g241216, v1g117899, v1g119019, v1g246862, v1g155271
Mostly uncharacterized, incl. DZIP3-like HEPN domain, and Protein of unknown function: v1g196161, v1g238522, v1g85011, v1g85951, v1g160170, v1g239156, v1g199286, v1g239459, v1g200360, v1g240102, v1g64941, v1g236556, v1g92431, v1g95867, v1g97653, v1g204844, v1g164988, v1g242116, v1g242397, v1g242795, v1g242796, v1g208322, v1g208323, v1g167758, v1g187597, v1g210482, v1g169659, v1g211183, v1g211238, v1g244800, v1g211300, v1g244897, v1g117062, v1g245245, v1g212383, v1g118996, v1g119683, v1g245736, v1g246043, v1g233391, v1g125584, v1g217678, v1g174984, v1g233709, v1g219289, v1g248040, v1g221055, v1g221057, v1g221655, v1g221804, v1g222608, v1g59658, v1g248790, v1g223239, v1g223952, v1g59618, v1g224392
Mostly uncharacterized, incl. DZIP3-like HEPN domain, and Protein of unknown function: v1g238522, v1g85011, v1g85951, v1g160170, v1g239156, v1g199286, v1g239459, v1g200360, v1g240102, v1g64941, v1g236556, v1g92431, v1g95867, v1g97653, v1g204844, v1g164988, v1g242397, v1g167758, v1g187597, v1g210482, v1g169659, v1g211183, v1g211238, v1g244800, v1g211300, v1g244897, v1g245245, v1g212383, v1g118996, v1g119683, v1g246043, v1g233391, v1g125584, v1g217678, v1g174984, v1g233709, v1g248040, v1g221055, v1g221057, v1g221655, v1g221804, v1g222608, v1g59658, v1g248790, v1g223239, v1g223952, v1g59618, v1g224392
Mostly uncharacterized, incl. Protein of unknown function, and Regulation of mitotic cytokinesis: v1g238522, v1g85011, v1g160170, v1g239156, v1g199286, v1g239459, v1g200360, v1g240102, v1g64941, v1g236556, v1g92431, v1g95867, v1g97653, v1g204844, v1g164988, v1g242397, v1g167758, v1g187597, v1g210482, v1g169659, v1g211183, v1g211238, v1g244800, v1g245245, v1g212383, v1g118996, v1g119683, v1g246043, v1g233391, v1g125584, v1g217678, v1g174984, v1g221804, v1g222608, v1g223239, v1g59618
Mostly uncharacterized, incl. Protein of unknown function, and Ankyrin and armadillo repeat-containing protein: v1g238522, v1g85011, v1g160170, v1g239156, v1g199286, v1g239459, v1g200360, v1g240102, v1g64941, v1g236556, v1g92431, v1g97653, v1g204844, v1g164988, v1g242397, v1g167758, v1g210482, v1g169659, v1g211183, v1g245245, v1g212383, v1g119683, v1g246043, v1g233391, v1g125584, v1g174984, v1g221804, v1g223239
Mostly uncharacterized, incl. Protein of unknown function, and Ankyrin and armadillo repeat-containing protein: v1g238522, v1g85011, v1g239459, v1g200360, v1g240102, v1g64941, v1g236556, v1g92431, v1g97653, v1g204844, v1g164988, v1g242397, v1g167758, v1g210482, v1g169659, v1g211183, v1g245245, v1g212383, v1g246043, v1g233391, v1g174984, v1g221804, v1g223239
Mixed, incl. Ankyrin and armadillo repeat-containing protein, and DJBP, EF-hand domain: v1g238522, v1g85011, v1g200360, v1g240102, v1g236556, v1g97653, v1g204844, v1g164988, v1g242397, v1g167758, v1g210482, v1g245245, v1g212383, v1g246043, v1g233391, v1g174984, v1g221804, v1g223239
Mixed, incl. HEAT repeats, and Protein of unknown function: v1g238522, v1g85011, v1g240102, v1g236556, v1g97653, v1g164988, v1g242397, v1g167758, v1g210482, v1g245245, v1g212383, v1g233391, v1g221804
HEAT repeats, and Ankyrin and armadillo repeat-containing protein: v1g238522, v1g97653, v1g245245, v1g233391, v1g221804
Mixed, incl. Protein of unknown function, and Coiled-coil domain-containing protein 87: v1g85011, v1g240102, v1g236556, v1g242397, v1g212383
DJBP, EF-hand domain, and Ankyrin and armadillo repeat-containing protein: v1g200360, v1g204844, v1g246043, v1g174984, v1g223239
Mixed, incl. Protein of unknown function, and CYFIP-related Rac1 interactor: v1g239459, v1g64941, v1g92431, v1g169659, v1g211183
Mixed, incl. Schlafen, AlbA_2 domain superfamily, and Testicular haploid expressed repeat: v1g160170, v1g239156, v1g199286, v1g119683, v1g125584
U2 auxiliary factor small subunit, and Commitment complex: v1g209221, v1g243947, v1g136956, v1g248044, v1g222211
Regulation of mitotic cytokinesis, and Protein FAM221A/B: v1g187597, v1g211238, v1g244800, v1g118996, v1g222608
Protein of unknown function DUF4542, and DZIP3-like HEPN domain: v1g85951, v1g211300, v1g244897, v1g233709, v1g248040, v1g221055, v1g221057, v1g59658, v1g248790, v1g223952
Mixed, incl. Protein of unknown function DUF4542, and Flagellar C1a complex subunit C1a-32: v1g85951, v1g211300, v1g244897, v1g221055, v1g223952
Mixed, incl. Protein of unknown function DUF4555, and Coiled-coil domain-containing protein 33: v1g196161, v1g242116, v1g242795, v1g242796, v1g208322, v1g117062
Mixed, incl. Uncharacterized protein CXorf65-like, and Domain of unknown function DUF4515: v1g239707, v1g93809, v1g163356, v1g203535, v1g168887, v1g248770
Resistin, and Protein of unknown function DUF4616: v1g242605, v1g206222, v1g106400, v1g219736, v1g221698
Testicular haploid expressed repeat, and Regulator of G protein signaling domain: v1g86507, v1g239554, v1g162829, v1g211035, v1g138501
Mostly uncharacterized, incl. Cadherin-like beta sandwich domain, and Protein of unknown function DUF4698: v1g197168, v1g238992, v1g240424, v1g206858, v1g242957, v1g208073, v1g110746, v1g244124, v1g246279, v1g218026, v1g247977
Mixed, incl. Protein of unknown function DUF4698, and Positive regulation of sister chromatid cohesion: v1g240424, v1g206858, v1g208073, v1g246279, v1g218026
U1 snRNP, and U1 small nuclear ribonucleoprotein of 70kDa N-terminal: v1g238833, v1g118365, v1g124888, v1g11203, v1g134867, v1g247768, v1g139380, v1g139374, v1g220829, v1g225572
AFG1-like ATPase, and PHAF1/Protein broad-minded: v1g165341, v1g216004, v1g218474, v1g225943, v1g225988
Mixed, incl. U1 small nuclear ribonucleoprotein of 70kDa N-terminal, and Luc7-related: v1g118365, v1g124888, v1g11203, v1g247768, v1g225572
Mixed, incl. P2X purinoreceptor 7, intracellular domain, and Regulation of protein localization to cell cortex: v1g239604, v1g201018, v1g167853, v1g208725, v1g58645, v1g173444, v1g246977, v1g216667, v1g145969, v1g146168, v1g9025, v1g9558
Mixed, incl. P2X purinoreceptor 7, intracellular domain, and Domain present in phytochromes and cGMP-specific phosphodiesterases.: v1g167853, v1g208725, v1g246977, v1g146168, v1g9558
Mixed, incl. L-ornithine transmembrane transporter activity, and FAM92 protein: v1g79755, v1g177813, v1g199314, v1g200187, v1g239824, v1g232211, v1g203154, v1g96054, v1g204006, v1g241645, v1g234751, v1g242387, v1g53826, v1g106408, v1g232789, v1g208975, v1g212899, v1g123824, v1g214812, v1g246481, v1g246700, v1g247211, v1g217487, v1g219458, v1g175585, v1g220271, v1g248537, v1g222742, v1g222763, v1g9065, v1g157617
Mixed, incl. FAM92 protein, and Tetratricopeptide repeat protein TTC23/TTC23L: v1g79755, v1g177813, v1g199314, v1g200187, v1g239824, v1g96054, v1g204006, v1g234751, v1g53826, v1g232789, v1g212899, v1g123824, v1g214812, v1g246700, v1g247211, v1g219458, v1g175585, v1g220271, v1g222742, v1g157617
Mixed, incl. FAM92 protein, and Tetratricopeptide repeat protein TTC23/TTC23L: v1g79755, v1g177813, v1g199314, v1g200187, v1g96054, v1g234751, v1g53826, v1g212899, v1g123824, v1g246700, v1g247211, v1g219458, v1g220271, v1g222742
Tetratricopeptide repeat protein TTC23/TTC23L, and FAM92 protein: v1g199314, v1g200187, v1g212899, v1g247211, v1g222742
Mixed, incl. Positive regulation of protein localization to cilium, and Sperm surface protein Sp17: v1g79755, v1g234751, v1g123824, v1g246700, v1g219458, v1g220271
Peptidase S28, and Cell wall organization: v1g239824, v1g204006, v1g232789, v1g175585, v1g157617
